One subsystem of EMBL GEMs Bacillus cecembensis DSM 21993, a genome-scale metabolic model of Bacillus cecembensis DSM 21993: 3 reactions and 6 genes.
The model file names no subsystems; reactions are grouped by the subsystem or pathway that their identifiers have in BiGG, VMH, KEGG or MetaCyc, so a group may be only a fragment of its pathway.

reaction | equation | compartment | EC | gene rule | PMID
Formate Dehydrogenase (ferrocytochrome c6) (periplasm) | Formate [cytosol] + 2 Ferricytochrome c6 [periplasm] → CO2 [cytosol] + H+ [cytosol] + 2 Ferrocytochrome c6 [periplasm] | several | - | WP_057984200.1 | -
Glyoxylate oxidase | Glyoxylate + H2O + NAD+ → 2 H+ + NADH + Oxalate | cytosol | - | WP_057982813.1 or WP_057986389.1 or WP_057986572.1 or WP_057988613.1 | -
Serine-glyoxilate aminotransferase | Glyoxylate + L-Serine ⇌ Glycine + Hydroxypyruvate | cytosol | 2.6.1.45 | WP_057985273.1 | -

Genes: WP_057984200.1, WP_057982813.1, WP_057986389.1, WP_057986572.1, WP_057988613.1, WP_057985273.1

Subsystem: Glyoxylate and dicarboxylate metabolism